MapMan bin: Coenzyme metabolism > NAD/NADP biosynthesis > NAD homeostasis
Species: Hordeum vulgare
Database: MapMan bin assignment (PLAZA 5.0)
Identifier: 7.9.6
Parent bin: Coenzyme metabolism > NAD/NADP biosynthesis
Child terms with annotated genes: Coenzyme metabolism > NAD/NADP biosynthesis > NAD homeostasis > nicotinate N-methyltransferase (1)

Coenzyme metabolism > NAD/NADP biosynthesis > NAD homeostasis > nicotinate N-methyltransferase (1):
Horvu_MOREX_6H01G597300
